Glycine, serine, alanine, and threonine metabolism in Coprococcus comes ERR1022354
Subsystem of AGORA2 Coprococcus comes ERR1022354, a genome-scale metabolic model of Coprococcus comes ERR1022354, version 2.01. It holds 18 reactions and 21 genes.

reaction | equation | compartment | EC | gene rule | PMID
ASPKi: aspartate kinase, irreversible | L-aspartate + ATP → 4-Phospho-L-aspartate + ADP | cytosol | - | ERR1022354.contigs.RAST.CDS.1025 or ERR1022354.contigs.RAST.CDS.2029 | -
ASAD: aspartate-semialdehyde dehydrogenase | L-Aspartate 4-semialdehyde + Nicotinamide adenine dinucleotide phosphate + hydrogenphosphate ⇌ 4-Phospho-L-aspartate + proton + Nicotinamide adenine dinucleotide phosphate - reduced | cytosol | 1.2.1.11 | ERR1022354.contigs.RAST.CDS.1874 | -
HSDx: homoserine dehydrogenase (NADH) | L-homoserine + Nicotinamide adenine dinucleotide ⇌ L-Aspartate 4-semialdehyde + proton + Nicotinamide adenine dinucleotide - reduced | cytosol | 1.1.1.3 | ERR1022354.contigs.RAST.CDS.1701 or ERR1022354.contigs.RAST.CDS.2028 | -
HSDy: homoserine dehydrogenase (NADPH) | L-homoserine + Nicotinamide adenine dinucleotide phosphate ⇌ L-Aspartate 4-semialdehyde + proton + Nicotinamide adenine dinucleotide phosphate - reduced | cytosol | 1.1.1.3 | ERR1022354.contigs.RAST.CDS.2028 or ERR1022354.contigs.RAST.CDS.1701 | -
HSK: homoserine kinase | ATP + L-homoserine → ADP + proton + O-phosphonato-L-homoserine(2-) | cytosol | 2.7.1.39 | ERR1022354.contigs.RAST.CDS.2222 | -
THRS: Threonine Synthase | Water + O-phosphonato-L-homoserine(2-) → hydrogenphosphate + L-threonine | cytosol | 4.2.3.1 | ERR1022354.contigs.RAST.CDS.2923 | -
THRAi: Threonine aldolase | L-threonine → Acetaldehyde + Glycine | cytosol | - | ERR1022354.contigs.RAST.CDS.1983 | -
GCCa: glycine-cleavage complex | Glycine + proton + Lipoylprotein → S-Aminomethyldihydrolipoylprotein + Carbon dioxide | cytosol | 1.4.4.2 | ERR1022354.contigs.RAST.CDS.3007 or ERR1022354.contigs.RAST.CDS.3008 | -
GCCb: glycine cleavage complex | S-Aminomethyldihydrolipoylprotein + 5,6,7,8-Tetrahydrofolate → Dihydrolipolprotein + 5,10-Methylenetetrahydrofolate + Ammonium | cytosol | 2.1.2.10 | ERR1022354.contigs.RAST.CDS.3010 and ERR1022354.contigs.RAST.CDS.3009 | -
GCCc: glycine-cleavage complex | Dihydrolipolprotein + Nicotinamide adenine dinucleotide → proton + Lipoylprotein + Nicotinamide adenine dinucleotide - reduced | cytosol | 1.8.1.4 | ERR1022354.contigs.RAST.CDS.3005 or (unknown gene and ERR1022354.contigs.RAST.CDS.3009) or (ERR1022354.contigs.RAST.CDS.3009 and ERR1022354.contigs.RAST.CDS.3007 and ERR1022354.contigs.RAST.CDS.3008) | -
GHMT2r: Glycine Hydroxymethyltransferase, Reversible | L-serine + 5,6,7,8-Tetrahydrofolate ⇌ Glycine + Water + 5,10-Methylenetetrahydrofolate | cytosol | 2.1.2.1 | ERR1022354.contigs.RAST.CDS.3011 | -
GLYAT: glycine C-acetyltransferase | Acetyl-CoA + Glycine ⇌ L-2-amino-3-oxobutanoic acid + Coenzyme A | cytosol | 2.3.1.29 | ERR1022354.contigs.RAST.CDS.2862 | -
THRD: L-threonine dehydrogenase | Nicotinamide adenine dinucleotide + L-threonine → L-2-amino-3-oxobutanoic acid + proton + Nicotinamide adenine dinucleotide - reduced | cytosol | 1.1.1.103 | ERR1022354.contigs.RAST.CDS.2863 | -
THRD_L: L-Threonine Deaminase | L-threonine → 2-Oxobutanoate + Ammonium | cytosol | 4.3.1.19 | ERR1022354.contigs.RAST.CDS.480 | -
PGCDr: 3-Phospho-D-glycerateNAD+ 2-oxidoreductase | 3-Phospho-D-glycerate + Nicotinamide adenine dinucleotide ⇌ 3-phosphonatooxypyruvate(3-) + proton + Nicotinamide adenine dinucleotide - reduced | cytosol | 1.1.1.95 | ERR1022354.contigs.RAST.CDS.1455 or ERR1022354.contigs.RAST.CDS.1917 | -
PSERT: Phosphoserine Transaminase | 3-phosphonatooxypyruvate(3-) + L-glutamate → 2-Oxoglutarate + O-Phospho-L-serine | cytosol | 2.6.1.52 | ERR1022354.contigs.RAST.CDS.1454 | -
PSP_L: Phosphoserine Phosphatase (L-Serine) | Water + O-Phospho-L-serine → hydrogenphosphate + L-serine | cytosol | 3.1.3.3 | ERR1022354.contigs.RAST.CDS.2222 | -
SERD_D: d_Serine deaminase | D-serine → Ammonium + Pyruvate | cytosol | 4.3.1.18 | ERR1022354.contigs.RAST.CDS.682 | -

Genes: ERR1022354.contigs.RAST.CDS.1874, ERR1022354.contigs.RAST.CDS.1025, ERR1022354.contigs.RAST.CDS.2029, ERR1022354.contigs.RAST.CDS.3007, ERR1022354.contigs.RAST.CDS.3008, ERR1022354.contigs.RAST.CDS.3010, ERR1022354.contigs.RAST.CDS.3009, ERR1022354.contigs.RAST.CDS.3005, ERR1022354.contigs.RAST.CDS.3011, ERR1022354.contigs.RAST.CDS.2862, ERR1022354.contigs.RAST.CDS.1701, ERR1022354.contigs.RAST.CDS.2028, ERR1022354.contigs.RAST.CDS.2222, ERR1022354.contigs.RAST.CDS.1455, ERR1022354.contigs.RAST.CDS.1917, ERR1022354.contigs.RAST.CDS.1454, ERR1022354.contigs.RAST.CDS.682, ERR1022354.contigs.RAST.CDS.1983, ERR1022354.contigs.RAST.CDS.2863, ERR1022354.contigs.RAST.CDS.480, ERR1022354.contigs.RAST.CDS.2923